Enzyme classification (part 2 of 5)
Saccharum spontaneum, MapMan bin assignment (PLAZA 5.0)

Identifier: 50
Child terms with annotated genes: Enzyme classification > EC_1 oxidoreductases (1607); Enzyme classification > EC_2 transferases (2624); Enzyme classification > EC_3 hydrolases (708); Enzyme classification > EC_4 lyases (134); Enzyme classification > EC_5 isomerases (55); Enzyme classification > EC_6 ligases (44)

Enzyme classification > EC_1 oxidoreductases, continued:
Sspon.05G0021120-2C, Sspon.05G0021120-3D, Sspon.05G0021490-1A, Sspon.05G0021590-1A, Sspon.05G0021590-1P, Sspon.05G0021590-2C, Sspon.05G0021590-3D, Sspon.05G0022370-1B, Sspon.05G0022370-1P, Sspon.05G0022370-2D, Sspon.05G0024330-1B, Sspon.05G0024330-2C, Sspon.05G0025040-1P, Sspon.05G0025040-1T, Sspon.05G0025060-1B, Sspon.05G0025060-2D, Sspon.05G0025620-1B, Sspon.05G0025630-1B, Sspon.05G0026580-1B, Sspon.05G0026580-2C, Sspon.05G0027360-1B, Sspon.05G0027360-2D, Sspon.05G0028010-1B, Sspon.05G0028010-1P, Sspon.05G0028010-2C,
Sspon.05G0028010-3D, Sspon.05G0029690-1B, Sspon.05G0029690-2D, Sspon.05G0029700-1B, Sspon.05G0029700-1P, Sspon.05G0029700-2D, Sspon.05G0029710-1B, Sspon.05G0029870-1B, Sspon.05G0029870-2D, Sspon.05G0030650-1B, Sspon.05G0031740-1C, Sspon.05G0031740-2D, Sspon.05G0032770-1C, Sspon.05G0033810-1C, Sspon.05G0033880-1C, Sspon.05G0033880-1P, Sspon.05G0033880-2D, Sspon.05G0033880-2P, Sspon.05G0034460-1C, Sspon.05G0035310-1C, Sspon.05G0035450-1C, Sspon.05G0035450-2D, Sspon.05G0035670-1C, Sspon.05G0035770-1C, Sspon.05G0037240-1D,
Sspon.05G0037620-1D, Sspon.05G0037860-1D, Sspon.05G0039180-1D, Sspon.06G0000230-1A, Sspon.06G0000230-2D, Sspon.06G0001230-1A, Sspon.06G0001230-2C, Sspon.06G0001230-3D, Sspon.06G0002960-1A, Sspon.06G0003840-1A, Sspon.06G0003840-2B, Sspon.06G0003840-3C, Sspon.06G0003840-4D, Sspon.06G0004480-1T, Sspon.06G0004480-3C, Sspon.06G0004930-1A, Sspon.06G0004930-1P, Sspon.06G0004930-1T, Sspon.06G0004930-2B, Sspon.06G0004930-2P, Sspon.06G0004930-3C, Sspon.06G0004930-3P, Sspon.06G0004930-4D, Sspon.06G0005150-1A, Sspon.06G0005150-2C,
Sspon.06G0005150-3D, Sspon.06G0005160-1A, Sspon.06G0005160-2C, Sspon.06G0006340-1A, Sspon.06G0006340-1P, Sspon.06G0006340-2B, Sspon.06G0006340-3D, Sspon.06G0006360-1A, Sspon.06G0007070-1A, Sspon.06G0007070-2D, Sspon.06G0007560-1A, Sspon.06G0007560-2B, Sspon.06G0008170-1A, Sspon.06G0008170-2B, Sspon.06G0008170-3D, Sspon.06G0009380-1A, Sspon.06G0009380-3D, Sspon.06G0010000-1A, Sspon.06G0010000-2C, Sspon.06G0010160-1A, Sspon.06G0010920-1A, Sspon.06G0010920-1P, Sspon.06G0010920-2B, Sspon.06G0010920-2P, Sspon.06G0010920-3D,
Sspon.06G0011070-1A, Sspon.06G0011070-1T, Sspon.06G0011070-2C, Sspon.06G0011070-2T, Sspon.06G0011070-3D, Sspon.06G0011190-1A, Sspon.06G0011190-2B, Sspon.06G0011190-3C, Sspon.06G0011190-4D, Sspon.06G0011990-2B, Sspon.06G0012300-1A, Sspon.06G0012300-3C, Sspon.06G0012300-4D, Sspon.06G0012870-1A, Sspon.06G0012900-1A, Sspon.06G0012900-2C, Sspon.06G0012900-3D, Sspon.06G0013460-1A, Sspon.06G0013460-2B, Sspon.06G0013460-3C, Sspon.06G0013460-4D, Sspon.06G0013550-1A, Sspon.06G0013560-1A, Sspon.06G0013560-2C, Sspon.06G0013560-3D,
Sspon.06G0013590-1A, Sspon.06G0013590-1P, Sspon.06G0013590-1T, Sspon.06G0013590-2B, Sspon.06G0013590-2P, Sspon.06G0013590-3C, Sspon.06G0013590-3P, Sspon.06G0013590-4D, Sspon.06G0013600-1A, Sspon.06G0013610-1A, Sspon.06G0013620-1A, Sspon.06G0013620-2C, Sspon.06G0013630-1A, Sspon.06G0013630-2C, Sspon.06G0014160-1A, Sspon.06G0014160-1P, Sspon.06G0014160-2B, Sspon.06G0014160-3C, Sspon.06G0014260-1A, Sspon.06G0014260-2C, Sspon.06G0014270-1A, Sspon.06G0014570-1A, Sspon.06G0014570-2B, Sspon.06G0014570-3C, Sspon.06G0015300-1A,
Sspon.06G0015300-2B, Sspon.06G0015300-3C, Sspon.06G0017750-1A, Sspon.06G0017750-1P, Sspon.06G0017750-2C, Sspon.06G0017750-2P, Sspon.06G0017750-3D, Sspon.06G0017750-3P, Sspon.06G0017930-1A, Sspon.06G0017930-1P, Sspon.06G0017930-2B, Sspon.06G0017930-2P, Sspon.06G0017930-3D, Sspon.06G0017930-3P, Sspon.06G0017930-4P, Sspon.06G0017940-1A, Sspon.06G0017940-3C, Sspon.06G0017950-1A, Sspon.06G0017950-2C, Sspon.06G0017960-1A, Sspon.06G0017960-2D, Sspon.06G0017970-1A, Sspon.06G0017970-2B, Sspon.06G0017970-3C, Sspon.06G0017980-2B,
Sspon.06G0018000-1A, Sspon.06G0018010-1A, Sspon.06G0018010-2D, Sspon.06G0018020-1A, Sspon.06G0018030-2B, Sspon.06G0018030-3D, Sspon.06G0018060-1P, Sspon.06G0018060-2D, Sspon.06G0018060-2P, Sspon.06G0018070-3D, Sspon.06G0018080-1A, Sspon.06G0018080-3D, Sspon.06G0018170-1A, Sspon.06G0018170-1P, Sspon.06G0018170-2D, Sspon.06G0018170-2P, Sspon.06G0018180-1A, Sspon.06G0018190-1A, Sspon.06G0018220-2C, Sspon.06G0018590-1A, Sspon.06G0018590-2D, Sspon.06G0018750-1A, Sspon.06G0018940-1A, Sspon.06G0018940-2C, Sspon.06G0018960-1A,
Sspon.06G0018960-2B, Sspon.06G0018960-3C, Sspon.06G0021420-1B, Sspon.06G0021420-2D, Sspon.06G0021680-1B, Sspon.06G0021680-2C, Sspon.06G0022110-1B, Sspon.06G0022110-2C, Sspon.06G0022200-1B, Sspon.06G0022200-2C, Sspon.06G0022200-3D, Sspon.06G0022980-1B, Sspon.06G0022980-2C, Sspon.06G0022980-3D, Sspon.06G0022990-1B, Sspon.06G0023070-1B, Sspon.06G0023170-1B, Sspon.06G0023600-1B, Sspon.06G0023600-2D, Sspon.06G0023670-1B, Sspon.06G0023670-1P, Sspon.06G0023670-2D, Sspon.06G0023880-1B, Sspon.06G0023880-2C, Sspon.06G0023880-3D,
Sspon.06G0024080-1B, Sspon.06G0024100-1B, Sspon.06G0024100-1P, Sspon.06G0024100-2C, Sspon.06G0024880-1B, Sspon.06G0024890-1B, Sspon.06G0024890-1P, Sspon.06G0024890-2C, Sspon.06G0024890-2P, Sspon.06G0026330-1B, Sspon.06G0026330-1P, Sspon.06G0026330-2C, Sspon.06G0026330-3D, Sspon.06G0026510-1B, Sspon.06G0026510-2C, Sspon.06G0026510-3D, Sspon.06G0026610-1B, Sspon.06G0026650-1B, Sspon.06G0026650-2C, Sspon.06G0026650-3D, Sspon.06G0026680-1B, Sspon.06G0026700-1B, Sspon.06G0026700-2C, Sspon.06G0026730-1B, Sspon.06G0026740-1B,
Sspon.06G0026750-2C, Sspon.06G0026910-1B, Sspon.06G0026910-1T, Sspon.06G0026910-2C, Sspon.06G0027320-1B, Sspon.06G0027840-1B, Sspon.06G0027840-1T, Sspon.06G0027840-2C, Sspon.06G0027840-3D, Sspon.06G0028910-1P, Sspon.06G0028910-2D, Sspon.06G0028910-2P, Sspon.06G0030210-1C, Sspon.06G0030480-1C, Sspon.06G0030480-2D, Sspon.06G0031240-1C, Sspon.06G0031240-2D, Sspon.06G0031370-1C, Sspon.06G0031370-2D, Sspon.06G0031400-1C, Sspon.06G0031400-1P, Sspon.06G0031400-2D, Sspon.06G0031470-1C, Sspon.06G0031540-1C, Sspon.06G0031590-1C,
Sspon.06G0031660-1C, Sspon.06G0031690-1C, Sspon.06G0033280-1D, Sspon.06G0033410-1D, Sspon.06G0033420-1D, Sspon.06G0035610-1D, Sspon.06G0035640-1D, Sspon.06G0035780-1D, Sspon.07G0002050-1A, Sspon.07G0002050-2C, Sspon.07G0002560-1A, Sspon.07G0002560-2D, Sspon.07G0004330-1A, Sspon.07G0004330-2B, Sspon.07G0004330-4D, Sspon.07G0004340-1A, Sspon.07G0004340-2C, Sspon.07G0004350-1A, Sspon.07G0004350-2C, Sspon.07G0006130-1A, Sspon.07G0006380-1T, Sspon.07G0006380-2C, Sspon.07G0006400-4D, Sspon.07G0006510-1A, Sspon.07G0006510-2B,
Sspon.07G0006510-3C, Sspon.07G0006510-4D, Sspon.07G0006530-2B, Sspon.07G0006540-1A, Sspon.07G0008270-1A, Sspon.07G0008270-2B, Sspon.07G0008270-3D, Sspon.07G0009000-1A, Sspon.07G0009000-3D, Sspon.07G0009770-1A, Sspon.07G0009770-1T, Sspon.07G0009770-2B, Sspon.07G0009770-3C, Sspon.07G0011530-1A, Sspon.07G0011530-2B, Sspon.07G0011530-3C, Sspon.07G0011720-2D, Sspon.07G0012170-1A, Sspon.07G0012440-1A, Sspon.07G0012440-3C, Sspon.07G0013060-1A, Sspon.07G0014350-1A, Sspon.07G0014350-2B, Sspon.07G0014350-3D, Sspon.07G0015240-1A,
Sspon.07G0015240-3C, Sspon.07G0016500-2C, Sspon.07G0016770-1A, Sspon.07G0016770-1P, Sspon.07G0016770-1T, Sspon.07G0016770-2B, Sspon.07G0016770-2P, Sspon.07G0016770-3C, Sspon.07G0017170-2B, Sspon.07G0017170-3C, Sspon.07G0018610-3D, Sspon.07G0019470-1A, Sspon.07G0019470-2B, Sspon.07G0019470-4D, Sspon.07G0019580-1A, Sspon.07G0019580-1P, Sspon.07G0019580-2B, Sspon.07G0019580-3C, Sspon.07G0019580-4D, Sspon.07G0019760-2B, Sspon.07G0020680-1A, Sspon.07G0020680-2B, Sspon.07G0020680-3C, Sspon.07G0020690-1A, Sspon.07G0020690-2C,
Sspon.07G0020700-1A, Sspon.07G0021470-1B, Sspon.07G0021470-2C, Sspon.07G0021890-1B, Sspon.07G0023130-1B, Sspon.07G0023130-2D, Sspon.07G0023320-1B, Sspon.07G0023320-3D, Sspon.07G0023610-1B, Sspon.07G0023610-2C, Sspon.07G0023940-2D, Sspon.07G0024760-1B, Sspon.07G0025570-3D, Sspon.07G0027890-1B, Sspon.07G0031490-1C, Sspon.07G0031490-2D, Sspon.07G0031870-1C, Sspon.07G0033030-1C, Sspon.07G0033740-1C, Sspon.07G0033740-2D, Sspon.07G0033820-1C, Sspon.07G0033830-1C, Sspon.07G0034090-1C, Sspon.07G0034100-1C, Sspon.07G0034100-1P,
Sspon.07G0034100-2D, Sspon.07G0035040-1C, Sspon.07G0036000-1D, Sspon.07G0036950-1D, Sspon.07G0037740-1D, Sspon.08G0001130-1A, Sspon.08G0001130-2B, Sspon.08G0001130-3D, Sspon.08G0001560-1A, Sspon.08G0001560-2B, Sspon.08G0001560-3C, Sspon.08G0001560-4D, Sspon.08G0002950-1A, Sspon.08G0002950-2B, Sspon.08G0003100-2C, Sspon.08G0003100-3D, Sspon.08G0003580-1A, Sspon.08G0003580-2B, Sspon.08G0003580-3C, Sspon.08G0003660-1A, Sspon.08G0003660-2B, Sspon.08G0003660-3C, Sspon.08G0003660-4D, Sspon.08G0003750-1P, Sspon.08G0005010-1A,
Sspon.08G0005010-2C, Sspon.08G0005180-3D, Sspon.08G0005190-1A, Sspon.08G0005190-1P, Sspon.08G0005190-2B, Sspon.08G0005190-3C, Sspon.08G0005200-1A, Sspon.08G0005200-1P, Sspon.08G0005200-2B, Sspon.08G0005200-3C, Sspon.08G0005220-1A, Sspon.08G0005220-2B, Sspon.08G0005810-3C, Sspon.08G0006400-1A, Sspon.08G0006400-1P, Sspon.08G0006400-2C, Sspon.08G0006400-2P, Sspon.08G0006400-3D, Sspon.08G0006720-2B, Sspon.08G0006720-3C, Sspon.08G0006720-4D, Sspon.08G0007020-2B, Sspon.08G0007130-1A, Sspon.08G0007130-1P, Sspon.08G0007130-2B,
Sspon.08G0007130-2P, Sspon.08G0007130-3C, Sspon.08G0007130-3P, Sspon.08G0007130-4D, Sspon.08G0007130-4P, Sspon.08G0007140-1A, Sspon.08G0007140-1P, Sspon.08G0007140-2B, Sspon.08G0007140-2P, Sspon.08G0007140-3D, Sspon.08G0007680-1A, Sspon.08G0008590-1A, Sspon.08G0008780-1A, Sspon.08G0008780-3C, Sspon.08G0008780-4D, Sspon.08G0010400-1A, Sspon.08G0010400-2B, Sspon.08G0010400-3C, Sspon.08G0010410-1A, Sspon.08G0010420-2B, Sspon.08G0010420-3D, Sspon.08G0010470-1A, Sspon.08G0010470-2B, Sspon.08G0010470-3D, Sspon.08G0010560-1A,
Sspon.08G0010560-2B, Sspon.08G0010980-4D, Sspon.08G0011340-1A, Sspon.08G0011550-1A, Sspon.08G0011550-1P, Sspon.08G0011550-1T, Sspon.08G0011550-2B, Sspon.08G0011550-2P, Sspon.08G0011550-2T, Sspon.08G0011550-3C, Sspon.08G0011550-3P, Sspon.08G0011550-3T, Sspon.08G0011550-4D, Sspon.08G0011550-4P, Sspon.08G0011550-5P, Sspon.08G0011610-1A, Sspon.08G0011610-1T, Sspon.08G0011610-2D, Sspon.08G0011620-1A, Sspon.08G0012550-1A, Sspon.08G0012550-1P, Sspon.08G0012550-2B, Sspon.08G0012550-3C, Sspon.08G0012560-1A, Sspon.08G0012560-1P,
Sspon.08G0012560-2B, Sspon.08G0012560-3C, Sspon.08G0013070-1A, Sspon.08G0013070-2D, Sspon.08G0013270-1A, Sspon.08G0013290-1A, Sspon.08G0013290-1T, Sspon.08G0013290-2D, Sspon.08G0013320-1A, Sspon.08G0013320-1P, Sspon.08G0013320-2D, Sspon.08G0013320-2P, Sspon.08G0013370-1A, Sspon.08G0013370-2B, Sspon.08G0013400-1A, Sspon.08G0013400-1T, Sspon.08G0013400-2C, Sspon.08G0013410-1A, Sspon.08G0013420-2B, Sspon.08G0013420-3D, Sspon.08G0013520-1A, Sspon.08G0013520-2D, Sspon.08G0013720-1A, Sspon.08G0013720-2D, Sspon.08G0013760-1A,
Sspon.08G0013760-2B, Sspon.08G0013760-3D, Sspon.08G0014150-1A, Sspon.08G0014150-2B, Sspon.08G0014150-3D, Sspon.08G0015850-1A, Sspon.08G0016540-1A, Sspon.08G0016540-1P, Sspon.08G0016540-2B, Sspon.08G0016540-3D, Sspon.08G0016550-1A, Sspon.08G0016550-1P, Sspon.08G0016550-2D, Sspon.08G0016550-2P, Sspon.08G0018120-1B, Sspon.08G0018120-2D, Sspon.08G0020330-1P, Sspon.08G0020330-2C, Sspon.08G0020550-1B, Sspon.08G0020550-2C, Sspon.08G0020550-3D, Sspon.08G0020560-1B, Sspon.08G0020560-2D, Sspon.08G0020580-1B, Sspon.08G0021080-1B,
Sspon.08G0021080-2D, Sspon.08G0021290-1B, Sspon.08G0022210-1B, Sspon.08G0022210-2D, Sspon.08G0022550-1B, Sspon.08G0022550-2C, Sspon.08G0022550-3D, Sspon.08G0022730-1B, Sspon.08G0022730-1P, Sspon.08G0022730-2C, Sspon.08G0022730-3D, Sspon.08G0023020-1B, Sspon.08G0023020-2D, Sspon.08G0023280-1B, Sspon.08G0023740-1B, Sspon.08G0024240-1B, Sspon.08G0024240-2D, Sspon.08G0024660-1C, Sspon.08G0025750-1C, Sspon.08G0026040-1C, Sspon.08G0026860-1C, Sspon.08G0027000-1C, Sspon.08G0028590-1D, Sspon.08G0028990-1D, Sspon.08G0029110-1D,
Sspon.08G0029260-1D, Sspon.08G0029740-1D, Sspon.08G0029860-1D, Sspon.08G0029920-1D, Sspon.08G0029930-1D, Sspon.08G0030540-1D, Sspon.08G0030540-1P

Enzyme classification > EC_2 transferases (2624):
Sspon.01G0000070-1A, Sspon.01G0000070-2C, Sspon.01G0000500-2B, Sspon.01G0000660-1A, Sspon.01G0001240-2C, Sspon.01G0001540-2B, Sspon.01G0001730-3D, Sspon.01G0002210-3D, Sspon.01G0002590-1A, Sspon.01G0002610-1A, Sspon.01G0002610-2B, Sspon.01G0002610-3C, Sspon.01G0002610-4D, Sspon.01G0002820-1A, Sspon.01G0002820-3C, Sspon.01G0003380-2B, Sspon.01G0003960-1A, Sspon.01G0004140-1A, Sspon.01G0004370-1A, Sspon.01G0004370-2C, Sspon.01G0004370-3D, Sspon.01G0004380-2C, Sspon.01G0006090-1A, Sspon.01G0006090-1P, Sspon.01G0006090-2B,
Sspon.01G0006090-3D, Sspon.01G0006280-1A, Sspon.01G0006310-1A, Sspon.01G0006310-1P, Sspon.01G0006310-2B, Sspon.01G0006310-3C, Sspon.01G0006310-4D, Sspon.01G0006410-1A, Sspon.01G0006410-2B, Sspon.01G0006410-4D, Sspon.01G0006660-2B, Sspon.01G0007020-1A, Sspon.01G0007020-2C, Sspon.01G0007350-1A, Sspon.01G0007350-2B, Sspon.01G0007360-1A, Sspon.01G0007360-1P, Sspon.01G0007360-2B, Sspon.01G0007360-3D, Sspon.01G0007390-1A, Sspon.01G0007480-1A, Sspon.01G0007480-2B, Sspon.01G0007480-3D, Sspon.01G0007590-1A, Sspon.01G0007740-2B,
Sspon.01G0007870-2C, Sspon.01G0007870-3D, Sspon.01G0008500-1A, Sspon.01G0008500-2B, Sspon.01G0008560-1A, Sspon.01G0008560-1P, Sspon.01G0008560-3D, Sspon.01G0009000-2P, Sspon.01G0009130-1T, Sspon.01G0009130-2C, Sspon.01G0009250-3D, Sspon.01G0009370-1A, Sspon.01G0009370-1P, Sspon.01G0009370-2B, Sspon.01G0009370-3D, Sspon.01G0009400-1A, Sspon.01G0009400-2B, Sspon.01G0010190-3C, Sspon.01G0011040-2C, Sspon.01G0011040-3D, Sspon.01G0011070-1A, Sspon.01G0011070-2B, Sspon.01G0012070-2B, Sspon.01G0012200-1A, Sspon.01G0012200-2C,
Sspon.01G0012220-2B, Sspon.01G0012660-2C, Sspon.01G0012980-1T, Sspon.01G0013020-1A, Sspon.01G0013020-1P, Sspon.01G0013020-2B, Sspon.01G0013020-2P, Sspon.01G0013020-3C, Sspon.01G0013020-3P, Sspon.01G0013020-4P, Sspon.01G0013440-1A, Sspon.01G0013440-2B, Sspon.01G0013440-4D, Sspon.01G0013770-2C, Sspon.01G0013940-1A, Sspon.01G0014300-2C, Sspon.01G0014400-2C, Sspon.01G0014400-3D, Sspon.01G0014510-1A, Sspon.01G0014770-1A, Sspon.01G0015040-1T, Sspon.01G0015040-3D, Sspon.01G0015160-1A, Sspon.01G0015160-2C, Sspon.01G0015160-3D,
Sspon.01G0015290-1A, Sspon.01G0015290-2B, Sspon.01G0015580-1A, Sspon.01G0015580-2B, Sspon.01G0015580-3D, Sspon.01G0015620-2B, Sspon.01G0015630-1A, Sspon.01G0015630-2C, Sspon.01G0015630-3D, Sspon.01G0015850-1A, Sspon.01G0015850-1P, Sspon.01G0015850-2B, Sspon.01G0015850-3C, Sspon.01G0015940-1A, Sspon.01G0015940-2B, Sspon.01G0015940-3D, Sspon.01G0015950-2B, Sspon.01G0015960-1A, Sspon.01G0015960-1T, Sspon.01G0015960-2B, Sspon.01G0015960-4D, Sspon.01G0015990-1A, Sspon.01G0016020-1A, Sspon.01G0016040-1A, Sspon.01G0016040-2B,
Sspon.01G0016040-3C, Sspon.01G0016040-4D, Sspon.01G0016750-1A, Sspon.01G0016750-2B, Sspon.01G0017100-1A, Sspon.01G0017100-2D, Sspon.01G0017190-2B, Sspon.01G0017200-1A, Sspon.01G0017210-2D, Sspon.01G0017240-2B, Sspon.01G0017340-1A, Sspon.01G0017620-1A, Sspon.01G0017620-1P, Sspon.01G0017680-1P, Sspon.01G0017680-2B, Sspon.01G0017680-3C, Sspon.01G0017790-1A, Sspon.01G0017790-2B, Sspon.01G0017790-3C, Sspon.01G0018400-2B, Sspon.01G0018580-1A, Sspon.01G0018580-2C, Sspon.01G0018580-3D, Sspon.01G0018690-1A, Sspon.01G0018690-1T,
Sspon.01G0018690-3C, Sspon.01G0018690-4D, Sspon.01G0019120-1A, Sspon.01G0019120-2D, Sspon.01G0019180-1A, Sspon.01G0019180-2B, Sspon.01G0019180-4D, Sspon.01G0020170-1A, Sspon.01G0020170-2B, Sspon.01G0020170-3C, Sspon.01G0020170-4D, Sspon.01G0020350-1A, Sspon.01G0020920-1A, Sspon.01G0020920-2B, Sspon.01G0020920-3C, Sspon.01G0020920-4D, Sspon.01G0021220-3D, Sspon.01G0021450-1A, Sspon.01G0021450-2C, Sspon.01G0021900-1P, Sspon.01G0021900-2B, Sspon.01G0021900-4D, Sspon.01G0022600-1A, Sspon.01G0022600-2D, Sspon.01G0023580-1A,
Sspon.01G0023580-2B, Sspon.01G0023770-1A, Sspon.01G0023770-2B, Sspon.01G0023770-3C, Sspon.01G0023830-1A, Sspon.01G0023830-3C, Sspon.01G0024010-1A, Sspon.01G0024010-2C, Sspon.01G0024010-3D, Sspon.01G0024090-1A, Sspon.01G0024090-3C, Sspon.01G0024190-3C, Sspon.01G0024720-1A, Sspon.01G0024720-1P, Sspon.01G0024720-2C, Sspon.01G0025090-3C, Sspon.01G0025390-2C, Sspon.01G0025530-1A, Sspon.01G0025530-2C, Sspon.01G0025770-1A, Sspon.01G0025770-1T, Sspon.01G0025770-2C, Sspon.01G0025890-1A, Sspon.01G0025910-2B, Sspon.01G0025990-1P,
Sspon.01G0026690-2D, Sspon.01G0026830-1A, Sspon.01G0026830-2C, Sspon.01G0026830-3D, Sspon.01G0027230-3D, Sspon.01G0027280-1A, Sspon.01G0027280-2C, Sspon.01G0027360-1A, Sspon.01G0027360-3C, Sspon.01G0027940-1A, Sspon.01G0028340-1A, Sspon.01G0028340-2D, Sspon.01G0028470-1A, Sspon.01G0028600-1A, Sspon.01G0028600-2B, Sspon.01G0028600-3D, Sspon.01G0028790-2B, Sspon.01G0029010-1A, Sspon.01G0029030-1A, Sspon.01G0029030-2B, Sspon.01G0029060-1A, Sspon.01G0029900-2B, Sspon.01G0030380-2B, Sspon.01G0030730-1A, Sspon.01G0030730-2D,
Sspon.01G0030790-1A, Sspon.01G0030790-3D, Sspon.01G0030950-1A, Sspon.01G0030950-1P, Sspon.01G0030950-3D, Sspon.01G0031180-2D, Sspon.01G0031480-1A, Sspon.01G0031480-2B, Sspon.01G0031510-1A, Sspon.01G0031510-1P, Sspon.01G0031510-2B, Sspon.01G0031520-1A, Sspon.01G0031520-2B, Sspon.01G0031520-3D, Sspon.01G0031990-1A, Sspon.01G0031990-2D, Sspon.01G0032680-2B, Sspon.01G0032680-3D, Sspon.01G0032820-1A, Sspon.01G0032820-2B, Sspon.01G0033400-1A, Sspon.01G0033400-2D, Sspon.01G0033810-1A, Sspon.01G0033810-2B, Sspon.01G0033810-3D,
Sspon.01G0033830-2B, Sspon.01G0034510-1B, Sspon.01G0034510-2D, Sspon.01G0034940-1B, Sspon.01G0035360-1B, Sspon.01G0036480-2D, Sspon.01G0036500-1B, Sspon.01G0036500-1P, Sspon.01G0036500-2C, Sspon.01G0036660-1B, Sspon.01G0036660-2D, Sspon.01G0036660-2P, Sspon.01G0036900-1B, Sspon.01G0036900-1P, Sspon.01G0036900-2C, Sspon.01G0036900-2P, Sspon.01G0037320-1B, Sspon.01G0037680-1B, Sspon.01G0037940-1B, Sspon.01G0038590-1B, Sspon.01G0038780-1B, Sspon.01G0038780-1P, Sspon.01G0038780-2C, Sspon.01G0038780-3D, Sspon.01G0038900-1B,
Sspon.01G0038900-2C, Sspon.01G0038900-3D, Sspon.01G0039560-2C, Sspon.01G0039840-2D, Sspon.01G0040170-2C, Sspon.01G0040440-1B, Sspon.01G0040440-2C, Sspon.01G0040450-1B, Sspon.01G0040450-2C, Sspon.01G0040700-1B, Sspon.01G0040700-2D, Sspon.01G0040990-1B, Sspon.01G0041620-1B, Sspon.01G0041630-1B, Sspon.01G0041640-1B, Sspon.01G0041650-1B, Sspon.01G0041780-1B, Sspon.01G0041780-1P, Sspon.01G0041780-2D, Sspon.01G0042260-1B, Sspon.01G0042260-2C, Sspon.01G0042260-3D, Sspon.01G0042270-2D, Sspon.01G0042380-1B, Sspon.01G0042790-2C,
Sspon.01G0042910-1B, Sspon.01G0043000-1B, Sspon.01G0043200-1B, Sspon.01G0043590-1B, Sspon.01G0043590-2C, Sspon.01G0043590-3D, Sspon.01G0044490-1B, Sspon.01G0045130-1B, Sspon.01G0045130-2D, Sspon.01G0045700-1B, Sspon.01G0045960-1B, Sspon.01G0045960-2D, Sspon.01G0046300-1B, Sspon.01G0046300-1P, Sspon.01G0046300-2D, Sspon.01G0047130-1B, Sspon.01G0047130-2C, Sspon.01G0047280-1B, Sspon.01G0047580-1B, Sspon.01G0047690-1B, Sspon.01G0047740-1B, Sspon.01G0048020-2P, Sspon.01G0048230-1P, Sspon.01G0048770-1B, Sspon.01G0048770-1P,
Sspon.01G0048770-2D, Sspon.01G0048960-1P, Sspon.01G0049600-1B, Sspon.01G0049600-2D, Sspon.01G0049690-1B, Sspon.01G0049690-1P, Sspon.01G0049690-2D, Sspon.01G0049700-1B, Sspon.01G0049700-2D, Sspon.01G0049750-1B, Sspon.01G0049750-1P, Sspon.01G0049750-2D, Sspon.01G0049750-2P, Sspon.01G0049770-1B, Sspon.01G0049770-2D, Sspon.01G0050430-1C, Sspon.01G0050570-1C, Sspon.01G0050570-2D, Sspon.01G0051120-1C, Sspon.01G0051730-2D, Sspon.01G0051900-1C, Sspon.01G0051900-1P, Sspon.01G0051900-2P, Sspon.01G0052630-1C, Sspon.01G0052670-1C,
Sspon.01G0053300-1C, Sspon.01G0053300-2D, Sspon.01G0053330-1C, Sspon.01G0054030-1C, Sspon.01G0054420-1C, Sspon.01G0055120-1C, Sspon.01G0056530-1C, Sspon.01G0056690-1C, Sspon.01G0056930-1C, Sspon.01G0056930-2D, Sspon.01G0057560-1D, Sspon.01G0058710-1D, Sspon.01G0058710-1P, Sspon.01G0058810-1D, Sspon.01G0059470-1D, Sspon.01G0059530-1D, Sspon.01G0060240-1D, Sspon.01G0061100-1D, Sspon.01G0061190-1D, Sspon.01G0061670-1D, Sspon.01G0062380-1D, Sspon.01G0063490-1D, Sspon.02G0000900-1A, Sspon.02G0000900-1P, Sspon.02G0000910-1A,
Sspon.02G0001070-2B, Sspon.02G0001240-1A, Sspon.02G0001240-2D, Sspon.02G0001400-1A, Sspon.02G0001550-1A, Sspon.02G0001550-2D, Sspon.02G0002920-2D, Sspon.02G0003190-1A, Sspon.02G0003190-2B, Sspon.02G0003190-3C, Sspon.02G0003200-1A, Sspon.02G0003200-2C, Sspon.02G0003320-2B, Sspon.02G0003400-2B, Sspon.02G0003590-2B, Sspon.02G0003590-2P, Sspon.02G0003590-3C, Sspon.02G0003660-1A, Sspon.02G0003660-2C, Sspon.02G0003850-1A, Sspon.02G0004930-2B, Sspon.02G0004930-3D, Sspon.02G0005130-1A, Sspon.02G0005130-2B, Sspon.02G0005200-1A,
Sspon.02G0005270-1A, Sspon.02G0005440-1A, Sspon.02G0005440-1T, Sspon.02G0005440-2C, Sspon.02G0005450-1A, Sspon.02G0005450-1P, Sspon.02G0005450-2B, Sspon.02G0005450-2P, Sspon.02G0005450-3D, Sspon.02G0005880-1A, Sspon.02G0005880-2B, Sspon.02G0006160-2B, Sspon.02G0006160-3C, Sspon.02G0006160-4D, Sspon.02G0006170-1T, Sspon.02G0006170-3C, Sspon.02G0006170-4D, Sspon.02G0006180-1A, Sspon.02G0006180-2B, Sspon.02G0006180-3D, Sspon.02G0006190-2B, Sspon.02G0006210-1A, Sspon.02G0006280-1A, Sspon.02G0006310-1A, Sspon.02G0006320-1A,
Sspon.02G0006420-1A, Sspon.02G0006420-1T, Sspon.02G0006420-2B, Sspon.02G0006420-3C, Sspon.02G0006420-4D, Sspon.02G0006780-1A, Sspon.02G0006780-2C, Sspon.02G0006790-1A, Sspon.02G0006790-2C, Sspon.02G0006790-3D, Sspon.02G0006890-1A, Sspon.02G0006890-2B, Sspon.02G0006890-4D, Sspon.02G0006950-1A, Sspon.02G0006950-2B, Sspon.02G0006950-3C, Sspon.02G0006950-4D, Sspon.02G0006960-1A, Sspon.02G0006970-1A, Sspon.02G0006970-2C, Sspon.02G0006970-3D, Sspon.02G0007030-1A, Sspon.02G0007030-2B, Sspon.02G0007030-3D, Sspon.02G0007050-1A,
Sspon.02G0007050-1P, Sspon.02G0007050-2D, Sspon.02G0007050-2P, Sspon.02G0007050-2T, Sspon.02G0007050-3P, Sspon.02G0007300-1A, Sspon.02G0007300-2C, Sspon.02G0007300-3D, Sspon.02G0007400-1A, Sspon.02G0007400-1T, Sspon.02G0007400-2B, Sspon.02G0007400-3D, Sspon.02G0007430-1A, Sspon.02G0007430-2B, Sspon.02G0007430-3C, Sspon.02G0007430-4D, Sspon.02G0007590-1A, Sspon.02G0007590-2B, Sspon.02G0007710-1A, Sspon.02G0008380-1A, Sspon.02G0008390-1A, Sspon.02G0008400-4D, Sspon.02G0008410-1A, Sspon.02G0008410-2D, Sspon.02G0008420-1A,
Sspon.02G0008420-3C, Sspon.02G0008430-1A, Sspon.02G0008430-3C, Sspon.02G0008700-1A, Sspon.02G0008700-1P, Sspon.02G0008700-2B, Sspon.02G0008700-3C, Sspon.02G0008860-1A, Sspon.02G0009270-2B, Sspon.02G0009270-4D, Sspon.02G0009780-1A, Sspon.02G0009780-2C, Sspon.02G0009980-3C, Sspon.02G0010070-1A, Sspon.02G0010070-2C, Sspon.02G0010080-1A, Sspon.02G0010110-1A, Sspon.02G0010110-2D, Sspon.02G0010130-1A, Sspon.02G0010130-1P, Sspon.02G0010130-2C, Sspon.02G0010130-3D, Sspon.02G0010140-1A, Sspon.02G0010140-2C, Sspon.02G0010320-2B
